Organism: Aegilops tauschii
Source: MapMan bin assignment (PLAZA 5.0)

Methylated binding component SUVH1/3 (6):
AET4Gv20682800, AET5Gv20367700, AET1Gv20730000, AET1Gv20872500, AET3Gv20760700, AET3Gv20858100

MapMan bin: Chromatin organisation > DNA methylation > RNA-directed DNA methylation (RdDM) pathway > downstream SUVH-DNAJ methylation reader complex
Identifier: 12.5.1.16
Parent bin: Chromatin organisation > DNA methylation > RNA-directed DNA methylation (RdDM) pathway
Child terms with annotated genes: Chromatin organisation > DNA methylation > RNA-directed DNA methylation (RdDM) pathway > downstream SUVH-DNAJ methylation reader complex > methylated DNA binding component SUVH1/3 (6)
